MapMan bin: Photosynthesis > photophosphorylation > chlororespiration > NADH dehydrogenase-like (NDH) complex > lumen subcomplex L > component PnsL2/PQL1
Species: Durio zibethinus
Database: MapMan bin assignment (PLAZA 5.0)
Identifier: 1.1.8.1.4.2
Parent bin: Photosynthesis > photophosphorylation > chlororespiration > NADH dehydrogenase-like (NDH) complex > lumen subcomplex L

Genes assigned to this bin (1):
- Duzib248G1071
